Organism: Davidia involucrata
Source: MapMan bin assignment (PLAZA 5.0)

Phosphoglycolate phosphatase (2):
Dinv01387 Dinv07145

Glycolate oxidase (3):
Dinv05215 Dinv13305 Dinv26661

Aminotransferase activities (3):
Dinv08771, Dinv15240, Dinv36191

Glycine decarboxylase complex (9):
Dinv13913, Dinv17913, Dinv20065, Dinv22899, Dinv25197, Dinv25913, Dinv27984, Dinv28929, Dinv29547

Serine hydroxymethyltransferase (8):
Dinv27199, Dinv24299, Dinv27007, Dinv19384, Dinv27968, Dinv22009, Dinv38167, Dinv23425

Hydroxypyruvate reductase activities (8):
Dinv14109, Dinv30484, Dinv32402, Dinv32403, Dinv37710, Dinv38026, Dinv38027, Dinv41936

Glycerate kinase (3):
Dinv30535, Dinv38065, Dinv38066

Glycerate:glycolate transporter (2):
Dinv06901, Dinv29029

MapMan bin: Photosynthesis > photorespiration
Identifier: 1.3
Parent bin: Photosynthesis
Child terms with annotated genes: Photosynthesis > photorespiration > phosphoglycolate phosphatase (2); Photosynthesis > photorespiration > glycolate oxidase (3); Photosynthesis > photorespiration > aminotransferase activities (3); Photosynthesis > photorespiration > glycine decarboxylase complex (9); Photosynthesis > photorespiration > serine hydroxymethyltransferase (SHM) (8); Photosynthesis > photorespiration > hydroxypyruvate reductase activities (8); Photosynthesis > photorespiration > glycerate kinase (3); Photosynthesis > photorespiration > glycerate:glycolate transporter (2)
